Organism: Brassica rapa FPsc
Source: Brapa_fpscCyc enzyme list, placed on PMN pathways by enzyme name (computationally predicted pathway/genome database)

Reactions in order:
1. S-adenosyl-L-methionine + 5-amino-1-(5-phospho-β-D-ribosyl)imidazole => 4-amino-2-methyl-5-(phosphooxymethyl)pyrimidine + 5'-deoxyadenosine + L-methionine + formate + carbon monoxide + 3 H+ (EC 4.1.99.17)
   enzyme: phosphomethylpyrimidine synthase, encoded by Brara.E01340
2. 4-amino-2-methyl-5-(phosphooxymethyl)pyrimidine + ATP => 4-amino-2-methyl-5-(diphosphooxymethyl)pyrimidine + ADP (EC 2.7.4.7)
   enzyme: phosphomethylpyrimidine kinase, encoded by Brara.I03275
3. glycine + a [protein]-L-cysteine + NAD+ => 2-carboxylate-4-methyl-5-beta-(ethyl adenosine 5-diphosphate) thiazole + nicotinamide + a [protein]-2-aminoprop-2-enoate + 3 H2O + 2 H+ (EC 2.4.2.60)
   enzyme: thiazole synthase (eucaryotic), encoded by Brara.C01332, Brara.B01361, Brara.J00941
4. 2-carboxylate-4-methyl-5-beta-(ethyl adenosine 5-diphosphate) thiazole + H2O => AMP + 4-methyl-5-(2-phosphooxyethyl)thiazole + CO2 + H+
   enzyme: 4-methyl-5-(2-phosphonooxyethyl)thiazole synthase, encoded by Brara.C01332, Brara.B01361, Brara.J00941
5. 4-methyl-5-(2-phosphooxyethyl)thiazole + 4-amino-2-methyl-5-(diphosphooxymethyl)pyrimidine + H+ => thiamine phosphate + diphosphate (EC 2.5.1.3)
   enzyme: thiamine phosphate synthase, encoded by Brara.F01508, Brara.I03275, Brara.H02300
6. thiamine phosphate + H2O => thiamine + phosphate (EC 3.1.3.100)
   no enzyme is linked to this step in the database
7. thiamine + ATP => H+ + thiamine diphosphate + AMP (EC 2.7.6.2)
   enzyme: thiamine pyrophosphokinase, encoded by Brara.H03106, Brara.J01641, Brara.J00139

Genes (10): Brara.E01340, Brara.I03275, Brara.C01332, Brara.B01361, Brara.J00941, Brara.F01508, Brara.H02300, Brara.H03106, Brara.J01641, Brara.J00139

This is the pathway superpathway of thiamine diphosphate biosynthesis III (eukaryotes)

Identifier: THISYNARA-PWY
Synonyms: vitamin B1 biosynthesis IV (eukaryotes); thiamine diphosphate biosynthesis (plants)
Pathway class: Thiamine Biosynthesis
Sub-pathways: thiazole biosynthesis III (eukaryotes); thiamine diphosphate biosynthesis IV (eukaryotes); 4-amino-2-methyl-5-diphosphomethylpyrimidine biosynthesis
Evidence in the reference record: computational

Summary (from the reference record of this pathway):
General Background Thiamine diphosphate, also known as vitamin B1, is known to play a fundamental role in energy metabolism. It is an essential cofactor for a variety of enzymes such as transketolase, pyruvate dehydrogenase, pyruvate decarboxylase, and α-ketoglutarate dehydrogenase [PMID 15326535]. Its discovery followed from the original early research on the anti-beriberi factor found in rice bran. Beriberi, a neurological disease, was particularly prevalent in Asia, where the refining of rice resulted in the removal of the thiamine-containing husk. Thiamine is synthesized de novo by microorganisms, plants and some lower eukaryotes (e.g. Plasmodium), but not by higher eukaryotes, which must obtain it through their diet. About This Pathway The thiamine biosynthesis pathway illustrated here has been most extensively studied in the yeast Saccharomyces cerevisiae and the plant Arabidopsis thaliana col. Thiamine phosphate is formed by the coupling of two moieties, the pyrimidine 4-amino-2-methyl-5-(diphosphomethyl)pyrimidine and the thiazole 4-methyl-5-(2-phosphooxyethyl)thiazole, which are produced by two different pathways. In eukaryotes thiamine phosphate is first dephosphorylated intothiamine, which is diphosphorylated to thiamine diphosphate, the activive form of thiamine. The occurrence of thiamine triphosphate in plants has also been demonstrated; however the physiological function of that compound remains to be shown [PMID 12943234]. While many of the enzymes involved in eukaryotic thiamine biosynthesis have been identified, most of the enzymes have not been extensively characterized at a biochemical level. Moreover, several steps in the pathway require further clarification. For example, the source of the sulfur in thiazole has not been identified, and the gene encoding the putative TMP phosphatase has not been discovered. The subcellular compartmentalization of thiamine biosynthesis is also a subject of on-going investigation. The Arabidopsis proteins TH1, ThiC, and TH1 all localize to the chloroplasts [PMID 18048325, 18332905, 17174261, 11575719], but THI1 can also localize to the mitochondria [PMID 11575719]. The downstream TPK1 and TPK2 enzymes are both cytosolic in Arabidopsis [PMID 17611796], suggesting that intermediates in the vitamin B1 biosynthesis pathway may need to be transported out of organelles for thiamine diphosphate synthesis to be completed. In addition, because TPP is used as a cofactor for enzymes present in different organelles, TPP transporters likely exist as well [PMID 17611796].
